Terpenoid backbone biosynthesis in Haemonchus contortus
Subsystem of Haecon_GEMv08 (haecon-GEM), a genome-scale metabolic model of Haemonchus contortus. It holds 16 reactions and 13 genes.

1. acetyl-CoA:acetoacetyl-CoA C-acetyltransferase (thioester-hydrolysing, carboxymethyl-forming)
   acetoacetyl-CoA + acetyl-CoA + H2O -> CoA + H+ + HMG-CoA  (mitochondria)
   Genes: V3C99_015195
   Evidence: PMID 11479731, 11087424, 11108725, 1358203, 7893153

2. (2E,6E)-farnesyl-diphosphate:isopentenyl-diphosphate farnesyltranstransferase (adding 7 isopentenyl units)
   farnesyl-PP + 7 isopentenyl-pPP -> all-trans-decaprenyl-diphosphate + 7 PPi  (cytosol)
   Genes: V3C99_003476 or V3C99_003487

3. solanesyl-diphosphate:4-hydroxybenzoate nonaprenyltransferase
   4-hydroxybenzoate + all-trans-decaprenyl-diphosphate -> 3-decaprenyl-4-hydroxybenzoate + PPi  (mitochondria)
   Genes: V3C99_001347

4. MAR06904
   3-decaprenyl-4-hydroxybenzoate + H+ + NADPH + O2 -> 3,4-dihydroxy-5-all-trans-decaprenylbenzoate + H2O + NADP+  (mitochondria)
   Genes: V3C99_015162

5. MAR06905
   3,4-dihydroxy-5-all-trans-decaprenylbenzoate + SAM -> 3-methoxy-4-hydroxy-5-all-trans-decaprenylbenzoate + H+ + SAH  (mitochondria)
   Genes: V3C99_008716

6. MAR06906
   3-methoxy-4-hydroxy-5-all-trans-decaprenylbenzoate + H+ -> 2-methoxy-6-(all-trans-decaprenyl)phenol + CO2  (mitochondria)

7. MAR06907
   2-methoxy-6-(all-trans-decaprenyl)phenol + H+ + NADPH + O2 -> 2-methoxy-6-all trans-decaprenyl-2-methoxy-1,4-benzoquinol + H2O + NADP+  (mitochondria)
   Genes: V3C99_015162

8. MAR06908
   2-methoxy-6-all trans-decaprenyl-2-methoxy-1,4-benzoquinol + SAM -> 6-methoxy-3-methyl-2-all-trans-decaprenyl-1,4-benzoquinol + H+ + SAH  (mitochondria)
   Genes: V3C99_001794

9. MAR06909
   6-methoxy-3-methyl-2-all-trans-decaprenyl-1,4-benzoquinol + H+ + NADPH + O2 -> 3-demethylubiquinol-10 + H2O + NADP+  (mitochondria)
   Genes: V3C99_001636

10. MAR06910
   3-demethylubiquinol-10 + SAM -> H+ + SAH + ubiquinol  (mitochondria)
   Genes: V3C99_008716

11. MAR07165
   [protein] + cysteine -> [protein]-L-cysteine + H2O  (cytosol)

12. farnesyl-diphosphate:protein-cysteine farnesyltransferase
   [protein]-L-cysteine + farnesyl-PP -> PPi + S-farnesyl-protein  (cytosol)
   Genes: V3C99_008457 and V3C99_016668

13. CAAX protease
   H2O + S-farnesyl-protein -> [protein C terminal]-S-farnesyl-L-cysteine + protein N terminal  (cytosol)
   Genes: V3C99_003774

14. S-Adenosyl-L-methionine:protein-C-terminal-S-farnesyl-L-cysteine O-methyltransferase
   [protein C terminal]-S-farnesyl-L-cysteine + SAM -> [protein C terminal]-S-farnesyl-L-cysteine-methyl ester + SAH  (cytosol)
   Genes: V3C99_005786

15. MAR07169
   [protein C terminal]-S-farnesyl-L-cysteine-methyl ester + H2O -> protein C terminal + S-[(2E,6E)-farnesyl]-L-cysteine methyl ester  (cytosol)

16. MAR20098
   farnesyl-PP + 5 isopentenyl-pPP -> 5 PPi + dehydrodolichol-diphosphate  (endoplasmic reticulum)
   Genes: V3C99_004124

Genes: V3C99_015195, V3C99_003476, V3C99_003487, V3C99_001347, V3C99_015162, V3C99_008716, V3C99_001794, V3C99_001636, V3C99_008457, V3C99_016668, V3C99_003774, V3C99_005786, V3C99_004124